L-histidine degradation into L-glutamate in Leadbetterella byssophila DSM 17132

Class: Amino-acid degradation. Proteins placed by automatic annotation (unreviewed entries).

Sub-pathway: N-formimidoyl-L-glutamate from L-histidine
Step 1 of 3: histidine ammonia-lyase (EC 4.3.1.3). Genes: Lbys_1782 (E4RQN3)
  L-histidine = trans-urocanate + NH4(+) [RHEA:21232]
Step 2 of 3: urocanate hydratase (EC 4.2.1.49). Genes: hutU (Lbys_1783, E4RQN4)
  4-imidazolone-5-propanoate = trans-urocanate + H2O [RHEA:13101]
Step 3 of 3: imidazolonepropionase (EC 3.5.2.7). Genes: hutI (Lbys_1784, E4RQN5)
  4-imidazolone-5-propanoate + H2O = N-formimidoyl-L-glutamate [RHEA:23660]
